Protein biosynthesis > translation initiation > Pre-Initiation Complex (PIC) module > eIF3 mRNA-to-PIC binding complex > component eIF3e
Solanum lycopersicum, MapMan bin assignment (MapMan store resource 539)

Identifier: 17.3.1.3.5
Parent bin: Protein biosynthesis > translation initiation > Pre-Initiation Complex (PIC) module > eIF3 mRNA-to-PIC binding complex

Genes assigned to this bin (1):
- LOC101265974 (eukaryotic translation initiation factor 3 subunit E)
